One subsystem of AGORA2 Escherichia coli ERR2221318, a genome-scale metabolic model of Escherichia coli ERR2221318, version 2.01: 13 reactions and 16 genes.

- D-ribulose 5-phosphate(2-) => 3,4-dihydroxy-2-butanone 4-phosphate + Formate + H+ in the cytosol. 3,4-Dihydroxy-2-butanone-4-phosphate synthase (EC 4.1.99.12), encoded by ERR2221318.contigs.RAST.CDS.3067 and ERR2221318.contigs.RAST.CDS.1636.
- 4-(1-D-Ribitylamino)-5-aminouracil + 3,4-dihydroxy-2-butanone 4-phosphate => 6,7-Dimethyl-8-(1-D-ribityl)lumazine + 2 H2O + phosphate in the cytosol. riboflavin synthase (EC 2.5.1.9), encoded by ERR2221318.contigs.RAST.CDS.4201.
- 2 6,7-Dimethyl-8-(1-D-ribityl)lumazine => 4-(1-D-Ribitylamino)-5-aminouracil + Riboflavin in the cytosol. riboflavin synthase (EC 2.5.1.9), encoded by ERR2221318.contigs.RAST.CDS.4479.
- ATP + Riboflavin => ADP + FMN + H+ in the cytosol. Riboflavin Kinase (EC 2.7.1.26), encoded by ERR2221318.contigs.RAST.CDS.1935 and ERR2221318.contigs.RAST.CDS.1935.
- ATP + FMN + H+ => FAD + Diphosphate in the cytosol. FMN Adenylyltransferase (EC 2.7.7.2), encoded by ERR2221318.contigs.RAST.CDS.1935 and ERR2221318.contigs.RAST.CDS.1935.
- FMN + H+ + NADH => Reduced FMN + NAD+ in the cytosol. FMN reductase (EC 1.5.1.29), encoded by ERR2221318.contigs.RAST.CDS.3730.
- 4 Fe2+ + 4 H+ + O2 => 4 Fe3+ + 2 H2O in the cytosol. Ferroxidase (EC 1.16.3.1), encoded by ERR2221318.contigs.RAST.CDS.3852.
- GTP + 3 H2O => 2,5-Diamino-6-hydroxy-4-(5-phosphoribosylamino)-pyrimidine + Formate + 2 H+ + Diphosphate in the cytosol. GTP cyclohydrolase II (EC 3.5.4.25), encoded by ERR2221318.contigs.RAST.CDS.1636.
- 2,5-Diamino-6-hydroxy-4-(5-phosphoribosylamino)-pyrimidine + H2O + H+ => 5-Amino-6-(5-phosphoribosylamino)uracil + Ammonium in the cytosol. diaminohydroxyphosphoribosylaminopyrimidine deaminase (EC 3.5.4.26), encoded by ERR2221318.contigs.RAST.CDS.4202 and ERR2221318.contigs.RAST.CDS.4202.
- 5-Amino-6-(5-phosphoribosylamino)uracil + H+ + NADPH => 5-Amino-6-(5-phosphoribitylamino)uracil + NADP+ in the cytosol. 5-amino-6-(5-phosphoribosylamino)uracil reductase (EC 1.1.1.193), encoded by ERR2221318.contigs.RAST.CDS.4202.
- 5-Amino-6-(5-phosphoribitylamino)uracil + H2O => 4-(1-D-Ribitylamino)-5-aminouracil + phosphate in the cytosol. pyrimidine phosphatase (EC 3.1.3.-), no gene assigned.
- ATP + GTP => AMP + Guanosine 3-diphosphate 5-triphosphate + H+ in the cytosol. GTP diphosphokinase (EC 2.7.6.5), encoded by ERR2221318.contigs.RAST.CDS.4916 or ERR2221318.contigs.RAST.CDS.755.
- H2O + NMN => phosphate + N-Ribosylnicotinamide in the cytosol. 5-Nucleotidase (dTMP) (EC 3.1.3.35, 3.1.3.5, 3.1.3.89), encoded by (ERR2221318.contigs.RAST.CDS.1392 or ERR2221318.contigs.RAST.CDS.4133 or ERR2221318.contigs.RAST.CDS.1391 or ERR2221318.contigs.RAST.CDS.1389 or ERR2221318.contigs.RAST.CDS.1393) or ERR2221318.contigs.RAST.CDS.624.

Genes: ERR2221318.contigs.RAST.CDS.4202, ERR2221318.contigs.RAST.CDS.3067, ERR2221318.contigs.RAST.CDS.1636, ERR2221318.contigs.RAST.CDS.3852, ERR2221318.contigs.RAST.CDS.1935, ERR2221318.contigs.RAST.CDS.3730, ERR2221318.contigs.RAST.CDS.4916, ERR2221318.contigs.RAST.CDS.755, ERR2221318.contigs.RAST.CDS.1392, ERR2221318.contigs.RAST.CDS.4133, ERR2221318.contigs.RAST.CDS.1391, ERR2221318.contigs.RAST.CDS.1389, ERR2221318.contigs.RAST.CDS.1393, ERR2221318.contigs.RAST.CDS.624, ERR2221318.contigs.RAST.CDS.4201, ERR2221318.contigs.RAST.CDS.4479

Subsystem: Vitamin B2 metabolism